Organism: Zea mays
Source: MapMan bin assignment (MapMan store resource 537)

Subunit alpha (3):
LOC100272256, LOC100283889, LOC732791

Subunit beta (3):
- LOC541705 (pyruvate dehydrogenase 2)
- LOC542483 (pyruvate dehydrogenase E1 beta subunit)
- LOC542607 (pyruvate dehydrogenase E1 beta subunit)

MapMan bin: Cellular respiration > pyruvate oxidation > mitochondrial pyruvate dehydrogenase complex > component E1 heterodimer
Identifier: 2.2.1.1
Parent bin: Cellular respiration > pyruvate oxidation > mitochondrial pyruvate dehydrogenase complex
Child terms with annotated genes: Cellular respiration > pyruvate oxidation > mitochondrial pyruvate dehydrogenase complex > component E1 heterodimer > subunit alpha (3); Cellular respiration > pyruvate oxidation > mitochondrial pyruvate dehydrogenase complex > component E1 heterodimer > subunit beta (3)
